Gluconeogenesis in Actinomyces graevenitzii C83

Class: Carbohydrate biosynthesis. Proteins placed by automatic annotation (unreviewed entries).

Member: phosphoenolpyruvate carboxykinase (GTP) (EC 4.1.1.32). Genes: pckG (HMPREF0045_01102, G9PFR8)
  oxaloacetate + GTP = phosphoenolpyruvate + GDP + CO2 [RHEA:10388]
Member: glucose-6-phosphate isomerase (EC 5.3.1.9). Genes: pgi (HMPREF0045_01407, G9PGN3)
  alpha-D-glucose 6-phosphate = beta-D-fructose 6-phosphate [RHEA:11816]
Member: triose-phosphate isomerase (EC 5.3.1.1). Genes: tpiA (HMPREF0045_00392, G9PDB3)
  D-glyceraldehyde 3-phosphate = dihydroxyacetone phosphate [RHEA:18585]
